Organism: Pantoea cypripedii. Proteins placed by automatic annotation (unreviewed entries).

Sub-pathway: glycine from L-serine
Step 1 of 1: glycine hydroxymethyltransferase (EC 2.1.2.1). Genes: glyA (HA50_14585, A0A1X1EX53)
  (6R)-5,10-methylene-5,6,7,8-tetrahydrofolate + glycine + H2O = (6S)-5,6,7,8-tetrahydrofolate + L-serine [RHEA:15481]

Pathway: glycine biosynthesis (amino-acid biosynthesis) in Pantoea cypripedii.
